Polyunsaturated fatty acid biosynthesis in Ptilonorhynchus violaceus

Class: Lipid metabolism. Proteins placed by automatic annotation (unreviewed entries).

Other members. Genes: Fads1_1 (PTIVIO_R04406, A0A7K6C241)
